Organism: Zoysia japonica ssp. nagirizaki
Source: MapMan bin assignment (PLAZA 5.0)

Genes assigned to this bin (2):
- Zjn_sc00004.1.g00150.1.am.mkhc
- Zjn_sc00049.1.g04030.1.sm.mkhc

MapMan bin: Cell cycle organisation > cell cycle control > cyclin-dependent regulation > cyclin activities > cyclin (CYCT)
Identifier: 13.1.1.1.9
Parent bin: Cell cycle organisation > cell cycle control > cyclin-dependent regulation > cyclin activities
